Pathway: Naphthalene degradation - Streptomyces griseoviridis
KEGG pathway sgd00626
Organism: Streptomyces griseoviridis (Prokaryotes > Bacteria > Actinomycetota > Streptomyces)
The steps and any description are KEGG's general ones. This genome's genes are matched to them by orthology.
Class: Metabolism > Xenobiotics biodegradation and metabolism

## Reactions
1-Hydroxymethylnaphthalene => 1-Naphthaldehyde. 1-Hydroxymethylnaphthalene + NAD+ <=> 1-Naphthaldehyde + NADH + H+ (R06917, EC 1.1.1.1). Catalysed by S-(hydroxymethyl)glutathione dehydrogenase / alcohol dehydrogenase: ELQ87_27820, ELQ87_31105, ELQ87_37870; alcohol dehydrogenase, propanol-preferring: ELQ87_01910, ELQ87_05060, ELQ87_25005, ELQ87_36830.
(2-Naphthyl)methanol => 2-Naphthaldehyde. (2-Naphthyl)methanol + NAD+ <=> 2-Naphthaldehyde + NADH + H+ (R06927, EC 1.1.1.1). Catalysed by S-(hydroxymethyl)glutathione dehydrogenase / alcohol dehydrogenase: ELQ87_27820, ELQ87_31105, ELQ87_37870; alcohol dehydrogenase, propanol-preferring: ELQ87_01910, ELQ87_05060, ELQ87_25005, ELQ87_36830.
